RNA biosynthesis > RNA polymerase II-dependent transcription
Davidia involucrata, MapMan bin assignment (PLAZA 5.0)

Identifier: 15.3
Parent bin: RNA biosynthesis
Child terms with annotated genes: RNA biosynthesis > RNA polymerase II-dependent transcription > RNA polymerase-II assembly and nuclear import (9); RNA biosynthesis > RNA polymerase II-dependent transcription > RNA polymerase-II phosphorylation/dephosphorylation (14); RNA biosynthesis > RNA polymerase II-dependent transcription > transcription initiation (47); RNA biosynthesis > RNA polymerase II-dependent transcription > transcription co-activation (138); RNA biosynthesis > RNA polymerase II-dependent transcription > transcription elongation (32); RNA biosynthesis > RNA polymerase II-dependent transcription > transcription termination (13); RNA biosynthesis > RNA polymerase II-dependent transcription > upstream transcription pausing (1)

RNA biosynthesis > RNA polymerase II-dependent transcription > RNA polymerase-II assembly and nuclear import (9):
Dinv04656 Dinv24447 Dinv44265 Dinv24497 Dinv30929 Dinv28782 Dinv04044 Dinv30896 Dinv15143

RNA biosynthesis > RNA polymerase II-dependent transcription > RNA polymerase-II phosphorylation/dephosphorylation (14):
Dinv00508, Dinv03586, Dinv04285, Dinv07534, Dinv14838, Dinv17560, Dinv21902, Dinv30679, Dinv32296, Dinv40535, Dinv41388, Dinv42501, Dinv42867, Dinv43233

RNA biosynthesis > RNA polymerase II-dependent transcription > transcription initiation (47):
Dinv01695, Dinv15412, Dinv37619, Dinv37465, Dinv31993, Dinv24641, Dinv31803, Dinv12405, Dinv38980, Dinv34746, Dinv09444, Dinv36880, Dinv34286, Dinv43277, Dinv37666, Dinv09756, Dinv36902, Dinv09442, Dinv10413, Dinv31110, Dinv10375, Dinv08998, Dinv07544, Dinv11081, Dinv41475,
Dinv17046, Dinv36480, Dinv11048, Dinv42990, Dinv40895, Dinv30993, Dinv40543, Dinv07241, Dinv42823, Dinv02126, Dinv43108, Dinv38604, Dinv15154, Dinv30520, Dinv31538, Dinv39630, Dinv07398, Dinv00491, Dinv42590, Dinv31356, Dinv24903, Dinv41344

RNA biosynthesis > RNA polymerase II-dependent transcription > transcription co-activation (138):
Dinv10962, Dinv37242, Dinv21224, Dinv34561, Dinv28784, Dinv20752, Dinv34531, Dinv14196, Dinv15990, Dinv41526, Dinv08700, Dinv36192, Dinv15793, Dinv13959, Dinv07537, Dinv18010, Dinv23158, Dinv04913, Dinv11840, Dinv23258, Dinv22487, Dinv01907, Dinv40538, Dinv37956, Dinv30073,
Dinv34967, Dinv04490, Dinv06519, Dinv29475, Dinv13684, Dinv40427, Dinv43223, Dinv44016, Dinv14585, Dinv31992, Dinv38179, Dinv37008, Dinv03977, Dinv21482, Dinv32963, Dinv03019, Dinv33060, Dinv08153, Dinv37783, Dinv05280, Dinv33423, Dinv38382, Dinv08214, Dinv42376, Dinv16926,
Dinv20302, Dinv27220, Dinv37872, Dinv10078, Dinv24235, Dinv36541, Dinv37845, Dinv25025, Dinv09439, Dinv36794, Dinv32706, Dinv44073, Dinv31533, Dinv30328, Dinv42347, Dinv33723, Dinv08770, Dinv20442, Dinv25661, Dinv41985, Dinv24157, Dinv14524, Dinv34527, Dinv40080, Dinv39244,
Dinv29757, Dinv44973, Dinv15742, Dinv23876, Dinv30674, Dinv33835, Dinv23441, Dinv42560, Dinv15791, Dinv34334, Dinv43815, Dinv42346, Dinv37865, Dinv18635, Dinv09649, Dinv21889, Dinv07635, Dinv07271, Dinv34935, Dinv11871, Dinv20758, Dinv42877, Dinv36026, Dinv42084, Dinv43816,
Dinv21285, Dinv25723, Dinv26909, Dinv33620, Dinv10670, Dinv37967, Dinv39953, Dinv26250, Dinv04380, Dinv09182, Dinv04405, Dinv24030, Dinv38590, Dinv42221, Dinv23543, Dinv16157, Dinv21122, Dinv40801, Dinv09611, Dinv21500, Dinv37312, Dinv30416, Dinv24635, Dinv17497, Dinv13451,
Dinv13486, Dinv35785, Dinv40086, Dinv08254, Dinv31667, Dinv15408, Dinv38383, Dinv39954, Dinv08152, Dinv14375, Dinv15367, Dinv32483, Dinv03972

RNA biosynthesis > RNA polymerase II-dependent transcription > transcription elongation (32):
- Dinv07531
- Dinv10241
- Dinv10521
- Dinv10811
- Dinv13151
- Dinv13155
- Dinv14009
- Dinv16141
- Dinv16720
- Dinv16968
- Dinv17400
- Dinv17660
- Dinv24396
- Dinv25275
- Dinv25567
- Dinv25800
- Dinv25801
- Dinv25934
- Dinv27014
- Dinv29011
- Dinv30436
- Dinv31432
- Dinv31590
- Dinv34082
- Dinv34819
- Dinv36800
- Dinv36960
- Dinv38470
- Dinv41129
- Dinv41903
- Dinv42377
- Dinv44552

RNA biosynthesis > RNA polymerase II-dependent transcription > transcription termination (13):
- Dinv15961
- Dinv30160
- Dinv33475
- Dinv34633
- Dinv20330
- Dinv32179
- Dinv36536
- Dinv44637
- Dinv18235
- Dinv29907
- Dinv30581
- Dinv20267
- Dinv41520

RNA biosynthesis > RNA polymerase II-dependent transcription > upstream transcription pausing (1):
Dinv30213
